Organism: Homo sapiens
Evidence: text mining, prediction, high-throughput screens or automatic expansion of pathway diagrams; not curated as such by hand

Text-mined or predicted regulation:
[this gene product] ([this gene product]) induces transcription of [this gene product] [ExTRI; PMID 10952904]
MEF2C (Myocyte-specific enhancer factor 2C) induces transcription of [this gene product] [GEREDB; PMID 17420000]
NEUROD1 (Neurogenic differentiation factor 1) induces transcription of [this gene product] [ExTRI; PMID 9162005]
PHOX2B (Paired mesoderm homeobox protein 2B) induces transcription of [this gene product] [ExTRI; PMID 10952904]
Transcription factors without a cited paper, each regulates transcription of [this gene product]: CTBP2, REST, SUZ12, TCF12 [ENCODE-proximal]; CTCF, E2F1, E2F4, EGR1, FOS, FOXA1, GATA3, HNF4A, PRDM14, STAT1 [PAZAR, DoRothEA confidence D]; MYCN, PAX6, PCGF2, POU5F1 [ReMap, DoRothEA confidence D]

Target: HAND2
Identifier: P61296
Protein name: Heart- and neural crest derivatives-expressed protein 2